L-kynurenine degradation in Cystobacter fuscus DSM 2262

Class: Amino-acid degradation. Proteins placed by automatic annotation (unreviewed entries).

Sub-pathway: L-alanine and anthranilate from L-kynurenine
Step 1 of 1: kynureninase (EC 3.7.1.3). Genes: kynU (D187_006653, S9QLU5)
  L-kynurenine + H2O = anthranilate + L-alanine + H(+) [RHEA:16813]
  3-hydroxy-L-kynurenine + H2O = 3-hydroxyanthranilate + L-alanine + H(+) [RHEA:25143]
